Organism: Tepidicaulis marinus. Proteins placed by automatic annotation (unreviewed entries).

Sub-pathway: L-threonine from L-aspartate
Step 1 of 5: aspartate kinase (EC 2.7.2.4). Genes: M2A_1888 (A0A081BBH1)
  L-aspartate + ATP = 4-phospho-L-aspartate + ADP [RHEA:23776]
Step 2 of 5: aspartate-semialdehyde dehydrogenase (EC 1.2.1.11). Genes: asd (M2A_0773, A0A081B8A6)
  L-aspartate 4-semialdehyde + phosphate + NADP(+) = 4-phospho-L-aspartate + NADPH + H(+) [RHEA:24284]
Step 4 of 5: homoserine kinase (EC 2.7.1.39). Genes: thrB (M2A_1528, A0A081BAG1)
  L-homoserine + ATP = O-phospho-L-homoserine + ADP + H(+) [RHEA:13985]
Step 5 of 5: threonine synthase (EC 4.2.3.1). Genes: M2A_1520 (A0A081BAF3)
  O-phospho-L-homoserine + H2O = L-threonine + phosphate [RHEA:10840]

Not placed at a step:
Other members. Genes: M2A_0584 (A0A081B7R7)

Pathway: L-threonine biosynthesis (amino-acid biosynthesis) in Tepidicaulis marinus.
